ubiquinol-8 biosynthesis (prokaryotic)

Organism: Rhodobacter sphaeroides 2.4.1
Source: GCF_000012905Cyc 28.1 (computationally predicted pathway/genome database)

Identifier: PWY-6708
Synonyms: ubiquinone-8 biosynthesis (prokaryotic)
Pathway class: Ubiquinol Biosynthesis
Evidence: computational

Reactions in order:
1. all-trans-octaprenyl diphosphate + 4-hydroxybenzoate => 4-hydroxy-3-octaprenylbenzoate + diphosphate (EC 2.5.1.39; 4OHBENZOATE-OCTAPRENYLTRANSFER-RXN)
   enzyme: 4-hydroxybenzoate octaprenyltransferase, encoded by RSP_1008
2. H+ + 4-hydroxy-3-octaprenylbenzoate => 2-octaprenylphenol + CO2 (EC 4.1.1.98; 3-OCTAPRENYL-4-OHBENZOATE-DECARBOX-RXN)
   enzyme: putative 3-octaprenyl-4-hydroxybenzoate carboxy-lyase, encoded by RSP_0468
   enzyme: 3-octaprenyl-4hydroxybenzoate decarboxylase, encoded by ubiD (RSP_0467)
3. 2-octaprenylphenol + dioxygen + NADPH + H+ => 3-(all-trans-octaprenyl)benzene-1,2-diol + H2O + NADP+ (EC 1.14.13.240; 2-OCTAPRENYLPHENOL-HYDROX-RXN)
   no enzyme is linked to this step in the database
4. S-adenosyl-L-methionine + 3-(all-trans-octaprenyl)benzene-1,2-diol => H+ + 2-methoxy-6-(all-trans-octaprenyl)phenol + S-adenosyl-L-homocysteine (EC 2.1.1.222; 2-OCTAPRENYL-6-OHPHENOL-METHY-RXN)
   enzyme: 3-demethylubiquinone-9 3-methyltransferase, encoded by ubiG (RSP_1175)
5. 2-methoxy-6-(all-trans-octaprenyl)phenol + dioxygen + NADPH + H+ => 2-methoxy-6-all trans-octaprenyl-1,4-benzoquinol + H2O + NADP+ (EC 1.14.13; 2-OCTAPRENYL-6-METHOXYPHENOL-HYDROX-RXN)
   enzyme: 2-octaprenyl-6-methoxyphenyl hydroxylase, encoded by RSP_1869
6. S-adenosyl-L-methionine + 2-methoxy-6-all trans-octaprenyl-1,4-benzoquinol => H+ + S-adenosyl-L-homocysteine + 6-methoxy-3-methyl-2-all-trans-octaprenyl-1,4-benzoquinol (EC 2.1.1.201; 2-OCTAPRENYL-METHOXY-BENZOQ-METH-RXN)
   enzyme: 2-octaprenyl-6-methoxy-1,4-benzoquinol methylase, encoded by ubiE (RSP_1338); evidence: computational, PMID 15189570
7. 6-methoxy-3-methyl-2-all-trans-octaprenyl-1,4-benzoquinol + dioxygen + a reduced two electron carrier => 3-demethylubiquinol-8 + H2O + an oxidized electron carrier (EC 1.14.99.60; OCTAPRENYL-METHYL-METHOXY-BENZOQ-OH-RXN)
   no enzyme is linked to this step in the database
8. S-adenosyl-L-methionine + 3-demethylubiquinol-8 => H+ + ubiquinol-8 + S-adenosyl-L-homocysteine (EC 2.1.1.64; DHHB-METHYLTRANSFER-RXN)
   enzyme: 3-demethylubiquinone-9 3-methyltransferase, encoded by ubiG (RSP_1175)

Genes (6): RSP_1008, RSP_0468, ubiD, ubiG, RSP_1869, ubiE
